Organism: Brevibacillus panacihumi W25. Proteins placed by automatic annotation (unreviewed entries).

Sub-pathway: AMP from ADP
Step 1 of 1: adenylate kinase (EC 2.7.4.3). Genes: adk (T458_24785, V6M8E9)
  AMP + ATP = 2 ADP [RHEA:12973]

Sub-pathway: AMP from adenine
Step 1 of 1: adenine phosphoribosyltransferase (EC 2.4.2.7). Genes: apt (T458_04370, V6MDD7)
  AMP + diphosphate = 5-phospho-alpha-D-ribose 1-diphosphate + adenine [RHEA:16609]

Pathway: AMP biosynthesis via salvage pathway (purine metabolism) in Brevibacillus panacihumi W25.
